MapMan bin: Multi-process regulation > circadian clock system > evening element regulation > clock factor (REVEILLE)
Species: Oryza alta
Database: MapMan bin assignment (PLAZA 5.0)
Identifier: 27.1.6.2
Parent bin: Multi-process regulation > circadian clock system > evening element regulation

Genes assigned to this bin (6):
- GWHGAZTO085482
- GWHGAZTO020103
- GWHGAZTO071754
- GWHGAZTO036577
- GWHGAZTO040035
- GWHGAZTO088810
